MapMan bin: Cell cycle organisation > organelle division > mitochondrion and peroxisome division > dynamin-like protein (DRP3)
Species: Pisum sativum
Database: MapMan bin assignment (PLAZA 5.0)
Identifier: 13.6.2.1
Parent bin: Cell cycle organisation > organelle division > mitochondrion and peroxisome division

Genes assigned to this bin (2):
- Psat1g213760
- Psat2g165560
